Pathway: Mismatch repair - Tepidanaerobacter acetatoxydans Re1
KEGG pathway tep03430
Organism: Tepidanaerobacter acetatoxydans Re1 (Prokaryotes > Bacteria > Clostridia > Tepidanaerobacter)
Derived from the reference map by orthology, which does not show that the pathway is active here.
Only part of this genome's gene assignments is listed here.
Class: Genetic Information Processing > Replication and repair

Genes
- TepRe1_0708: DNA polymerase III, alpha subunit [K02337; EC 2.7.7.7]
- TepRe1_1320: DNA mismatch repair protein mutS [K03555]
- TepRe1_1265: DNA polymerase III, alpha subunit [K03763; EC 2.7.7.7]
- TepRe1_0681: MutS2 protein [K07456]
- TepRe1_1442: single-stranded-DNA-specific exonuclease RecJ [K07462; EC 3.1.-.-]
